L-lysine degradation via saccharopine pathway in Labrus bergylta

Class: Amino-acid degradation. Proteins placed by automatic annotation (unreviewed entries).

Other members. Genes: ENSLBEG00000000267.1 (A0A3Q3DZN9), ENSLBEG00000004152.1 (A0A3Q3EDK5), ENSLBEG00000027754.1 (A0A3Q3GV49)
